# Amino acid metabolism > biosynthesis > aspartate family > aspartate-derived amino acids > methionine > transsulfuration pathway

Organism: Anthoceros agrestis
Source: MapMan bin assignment (PLAZA 5.0)

Amino acid metabolism > biosynthesis > aspartate family > aspartate-derived amino acids > methionine > transsulfuration pathway > cystathionine gamma-synthase (2):
AagrBONN_evm.TU.Sc2ySwM_362.2685, AagrBONN_evm.TU.Sc2ySwM_362.2686

Amino acid metabolism > biosynthesis > aspartate family > aspartate-derived amino acids > methionine > transsulfuration pathway > cystathionine beta-lyase (1):
AagrBONN_evm.TU.Sc2ySwM_368.1488

Identifier: 4.1.2.2.6.1
Parent bin: Amino acid metabolism > biosynthesis > aspartate family > aspartate-derived amino acids > methionine
Child terms with annotated genes: Amino acid metabolism > biosynthesis > aspartate family > aspartate-derived amino acids > methionine > transsulfuration pathway > cystathionine gamma-synthase (2); Amino acid metabolism > biosynthesis > aspartate family > aspartate-derived amino acids > methionine > transsulfuration pathway > cystathionine beta-lyase (1)
